One subsystem of Path2Models BMID000000140638, a genome-scale metabolic model of Nematostella vectensis: 2 reactions and 4 genes.
The model assigns no subsystems; reactions are grouped by the KEGG pathway of their KEGG reaction, so a group may be only a fragment of its pathway. Arrows are two-way because the pipeline did not curate directions.

reaction | equation | compartment | EC | gene rule | PMID
alpha-N-Acetyl-D-galactosaminide N-acetylgalactosaminohydrolase | H2O + N-acetyl-alpha-D-galactosaminyl-(1->3)-N-acetyl-beta-D-galactosaminyl-(1->3)-alpha-D-galactosyl-(1->4)-beta-D-galactosyl-(1->4)-beta-D-glucosyl-(1<->1)-ceramide <-> N-acetyl-D-galactosamine + N-acetyl-beta-D-galactosaminyl-(1->3)-alpha-D-galactosyl-(1->4)-beta-D-galactosyl-(1->4)-beta-D-glucosyl-(1<->1)-ceramide | intracellular | 3.2.1.49 | NEMVE_v1g170108 | -
Trihexosylceramide N-acetylhexosaminohydrolase | H2O + N-acetyl-beta-D-galactosaminyl-(1->3)-alpha-D-galactosyl-(1->4)-beta-D-galactosyl-(1->4)-beta-D-glucosyl-(1<->1)-ceramide <-> N-acetyl-D-galactosamine + alpha-D-galactosyl-(1->4)-beta-D-galactosyl-(1->4)-D-glucosyl-(1<->1)-ceramide | intracellular | 3.2.1.52 | NEMVE_v1g224747 or NEMVE_v1g237718 or NEMVE_v1g241973 | -

Genes: NEMVE_v1g170108, NEMVE_v1g224747, NEMVE_v1g237718, NEMVE_v1g241973

Subsystem: Glycosphingolipid biosynthesis - globo series